A KEGG organism pathway
Organism: Hydra vulgaris (swiftwater hydra) (Eukaryotes > Animals > other Eumetazoa > Cnidarians)
Genes are placed on KEGG's reference pathway by orthology. The organism may not use every step.

## Reaction sequence 1
Step 1: L-Ornithine <=> L-Glutamate 5-semialdehyde. L-Ornithine + 2-Oxoglutarate <=> L-Glutamate 5-semialdehyde + L-Glutamate (R00667, EC 2.6.1.13). Catalysed by ornithine--oxo-acid transaminase: LOC100199538 (100199538), LOC100201578 (100201578).
Step 2: L-Glutamate 5-semialdehyde <=> (S)-1-Pyrroline-5-carboxylate. L-Glutamate 5-semialdehyde <=> (S)-1-Pyrroline-5-carboxylate + H2O (R03314). Non-enzymatic.
Step 3: (S)-1-Pyrroline-5-carboxylate <=> L-Proline. L-Proline + NAD+ <=> (S)-1-Pyrroline-5-carboxylate + NADH + H+ (R01248, EC 1.5.1.2). Catalysed by pyrroline-5-carboxylate reductase: LOC100205698 (100205698), LOC100213852 (100213852). Alternatively: L-Proline + NADP+ <=> (S)-1-Pyrroline-5-carboxylate + NADPH + H+ (R01251, EC 1.5.1.2). Catalysed by pyrroline-5-carboxylate reductase: LOC100205698, LOC100213852.
Step 4: L-Proline => (S)-1-Pyrroline-5-carboxylate. L-Proline + Quinone <=> (S)-1-Pyrroline-5-carboxylate + Hydroquinone (R01253, EC 1.5.5.2). Catalysed by proline dehydrogenase: LOC100203347 (100203347).

## Reaction sequence 2
Step 1: L-Glutamate => L-Glutamyl 5-phosphate. ATP + L-Glutamate <=> ADP + L-Glutamyl 5-phosphate (R00239, EC 2.7.2.11). Catalysed by delta-1-pyrroline-5-carboxylate synthetase: LOC100200273 (100200273).
Step 2: L-Glutamyl 5-phosphate => L-Glutamate 5-semialdehyde. L-Glutamate 5-semialdehyde + Orthophosphate + NADP+ <=> L-Glutamyl 5-phosphate + NADPH + H+ (R03313, EC 1.2.1.41). Catalysed by delta-1-pyrroline-5-carboxylate synthetase: LOC100200273.
Step 3: L-Glutamate 5-semialdehyde <=> (S)-1-Pyrroline-5-carboxylate. L-Glutamate 5-semialdehyde <=> (S)-1-Pyrroline-5-carboxylate + H2O (R03314). Non-enzymatic.
Step 4: (S)-1-Pyrroline-5-carboxylate <=> L-Proline. Reaction R01251 (LOC100205698, LOC100213852), as in step 3 of reaction sequence 1.

## Reaction sequence 3
Step 1: L-Arginine => L-Ornithine. L-Arginine + H2O <=> L-Ornithine + Urea (R00551, EC 3.5.3.1). Catalysed by arginase: LOC100201764 (100201764).
Step 2: L-Ornithine => Putrescine. L-Ornithine <=> Putrescine + CO2 (R00670, EC 4.1.1.17). Catalysed by ornithine decarboxylase: LOC100202037 (100202037), LOC100213394 (100213394), LOC101238429 (101238429).

## Reaction sequence 4 (genes listed for only part of it)
Step 1: L-Arginine => Agmatine. Reaction R00566. No gene is listed for this step.
Step 2: Agmatine => Putrescine. Reaction R01157. No gene is listed for this step.
Step 3: New starting compound: S-Adenosyl-L-methionine => S-Adenosylmethioninamine. S-Adenosyl-L-methionine + H+ <=> S-Adenosylmethioninamine + CO2 (R00178, EC 4.1.1.50). Catalysed by S-adenosylmethionine decarboxylase: LOC100209741 (100209741).
Step 4: S-Adenosylmethioninamine + Putrescine => Spermidine. S-Adenosylmethioninamine + Putrescine <=> 5'-Methylthioadenosine + Spermidine (R01920, EC 2.5.1.16). Catalysed by spermidine synthase: LOC100215302 (100215302).

## Further reactions
N4-Acetylaminobutanal => 4-Acetamidobutanoate. N4-Acetylaminobutanal + NAD+ + H2O <=> 4-Acetamidobutanoate + NADH + H+ (R05050, EC 1.2.1.3). Catalysed by aldehyde dehydrogenase (NAD+): LOC100198752 (100198752), LOC100201630 (100201630), LOC100202971 (100202971), LOC100205406 (100205406); aldehyde dehydrogenase family 9 member A1: LOC100205388 (100205388); aldehyde dehydrogenase family 7 member A1: LOC100198995 (100198995).
Creatine => Phosphocreatine. ATP + Creatine <=> ADP + Phosphocreatine (R01881, EC 2.7.3.2). Catalysed by creatine kinase: LOC100207889 (100207889), LOC100212485 (100212485).
L-Glutamate 5-semialdehyde => L-Glutamate. L-Glutamate 5-semialdehyde + NADP+ + H2O <=> L-Glutamate + NADPH + H+ (R13148, EC 1.2.1.88). Catalysed by 1-pyrroline-5-carboxylate dehydrogenase: LOC101240826 (101240826).
4-Guanidinobutanamide => 4-Guanidinobutanoate. 4-Guanidinobutanamide + H2O <=> 4-Guanidinobutanoate + Ammonia (R03180, EC 3.5.1.4). Catalysed by amidase: LOC100201099 (100201099).
4-Aminobutanoate => Homocarnosine. Homocarnosine + H2O <=> 4-Aminobutanoate + L-Histidine (R01992, EC 3.4.13.18). Catalysed by cytosolic nonspecific dipeptidase: LOC100210621 (100210621), LOC100211929 (100211929).
4-Aminobutyraldehyde => 4-Aminobutanoate. 4-Aminobutyraldehyde + NADP+ + H2O <=> 4-Aminobutanoate + NADPH + H+ (R01986, EC 1.2.1.3). Catalysed by aldehyde dehydrogenase (NAD+): LOC100198752, LOC100201630, LOC100202971, LOC100205406; aldehyde dehydrogenase family 9 member A1: LOC100205388; aldehyde dehydrogenase family 7 member A1: LOC100198995.
4-Aminobutyraldehyde => 4-Aminobutanoate. 4-Aminobutyraldehyde + NAD+ + H2O <=> 4-Aminobutanoate + NADH + H+ (R02549, EC 1.2.1.3). Catalysed by aldehyde dehydrogenase (NAD+): LOC100198752, LOC100201630, LOC100202971, LOC100205406; aldehyde dehydrogenase family 9 member A1: LOC100205388; aldehyde dehydrogenase family 7 member A1: LOC100198995.
Putrescine => N-Acetylputrescine. Acetyl-CoA + Putrescine <=> CoA + N-Acetylputrescine (R01154, EC 2.3.1.57). Catalysed by diamine N-acetyltransferase: LOC100215311 (100215311).
Spermidine => 4-Aminobutyraldehyde. Spermidine + Oxygen + H2O <=> 1,3-Diaminopropane + 4-Aminobutyraldehyde + Hydrogen peroxide (R01914, EC 1.5.3.14). Catalysed by polyamine oxidase: LOC100214989 (100214989), LOC100215158 (100215158).
Spermine => Spermidine. Spermine + Oxygen + H2O <=> Spermidine + 3-Aminopropanal + Hydrogen peroxide (R09076, EC 1.5.3.16). Catalysed by polyamine oxidase: LOC100214989, LOC100215158.
L-Glutamate 5-semialdehyde => L-Glutamate. L-Glutamate 5-semialdehyde + NAD+ + H2O <=> L-Glutamate + NADH + H+ (R00245, EC 1.2.1.88). Catalysed by 1-pyrroline-5-carboxylate dehydrogenase: LOC101240826.
(S)-1-Pyrroline-5-carboxylate => L-Glutamate. (S)-1-Pyrroline-5-carboxylate + NAD+ + 2 H2O <=> L-Glutamate + NADH + H+ (R00707, EC 1.2.1.88). Catalysed by 1-pyrroline-5-carboxylate dehydrogenase: LOC101240826.
L-Proline => Hydroxyproline. L-Proline + 2-Oxoglutarate + Oxygen <=> Hydroxyproline + Succinate + CO2 (R01252, EC 1.14.11.2). Catalysed by prolyl 4-hydroxylase: LOC100207876 (100207876), LOC100211222 (100211222), LOC100214656 (100214656).
Hydroxyproline => L-1-Pyrroline-3-hydroxy-5-carboxylate. Hydroxyproline + Quinone <=> L-1-Pyrroline-3-hydroxy-5-carboxylate + Hydroquinone (R03295, EC 1.5.5.3). Catalysed by hydroxyproline dehydrogenase: LOC100204778 (100204778).
L-1-Pyrroline-3-hydroxy-5-carboxylate => Hydroxyproline. Hydroxyproline + NAD+ <=> L-1-Pyrroline-3-hydroxy-5-carboxylate + NADH + H+ (R03291, EC 1.5.1.2). Catalysed by pyrroline-5-carboxylate reductase: LOC100205698, LOC100213852.
L-1-Pyrroline-3-hydroxy-5-carboxylate => Hydroxyproline. Hydroxyproline + NADP+ <=> L-1-Pyrroline-3-hydroxy-5-carboxylate + NADPH + H+ (R03293, EC 1.5.1.2). Catalysed by pyrroline-5-carboxylate reductase: LOC100205698, LOC100213852.
L-4-Hydroxyglutamate semialdehyde => L-erythro-4-Hydroxyglutamate. L-erythro-4-Hydroxyglutamate + NADH + H+ <=> L-4-Hydroxyglutamate semialdehyde + NAD+ + H2O (R05051, EC 1.2.1.88). Catalysed by 1-pyrroline-5-carboxylate dehydrogenase: LOC101240826.
L-erythro-4-Hydroxyglutamate => (4R)-4-Hydroxy-2-oxoglutarate. L-erythro-4-Hydroxyglutamate + 2-Oxoglutarate <=> (4R)-4-Hydroxy-2-oxoglutarate + L-Glutamate (R05052, EC 2.6.1.1). Catalysed by aspartate aminotransferase, cytoplasmic: LOC100198597 (100198597); aspartate aminotransferase, mitochondrial: LOC100211833 (100211833).
(4R)-4-Hydroxy-2-oxoglutarate => Glyoxylate + Pyruvate. (4R)-4-Hydroxy-2-oxoglutarate <=> Pyruvate + Glyoxylate (R00471, EC 4.1.3.16). Catalysed by 4-hydroxy-2-oxoglutarate aldolase: LOC100199549 (100199549).
L-1-Pyrroline-3-hydroxy-5-carboxylate => L-erythro-4-Hydroxyglutamate. L-1-Pyrroline-3-hydroxy-5-carboxylate + NAD+ + 2 H2O <=> L-erythro-4-Hydroxyglutamate + NADH + H+ (R04444, EC 1.2.1.88). Catalysed by 1-pyrroline-5-carboxylate dehydrogenase: LOC101240826.
L-1-Pyrroline-3-hydroxy-5-carboxylate => L-erythro-4-Hydroxyglutamate. L-1-Pyrroline-3-hydroxy-5-carboxylate + NADP+ + 2 H2O <=> L-erythro-4-Hydroxyglutamate + NADPH + H+ (R04445, EC 1.2.1.88). Catalysed by 1-pyrroline-5-carboxylate dehydrogenase: LOC101240826.
D-Proline => 1-Pyrroline-2-carboxylate. D-Proline + Oxygen <=> 1-Pyrroline-2-carboxylate + Hydrogen peroxide (R02894, EC 1.4.3.3). Catalysed by D-amino-acid oxidase: LOC101234772 (101234772).
Peptide => L-Proline. Peptide + H2O <=> L-Proline + Peptide (R00135, EC 3.4.11.5). Catalysed by cytosol aminopeptidase: LOC100197855 (100197855).
trans-3-Hydroxy-L-proline => 1-Pyrroline-2-carboxylate. trans-3-Hydroxy-L-proline <=> 1-Pyrroline-2-carboxylate + H2O (R04374, EC 4.2.1.77). Catalysed by trans-L-3-hydroxyproline dehydratase: LOC100198440 (100198440).

This pathway is Arginine and proline metabolism - Hydra vulgaris (swiftwater hydra).
KEGG pathway hmg00330
Class: Metabolism > Amino acid metabolism

## Modules complete in this genome
Polyamine biosynthesis, arginine => ornithine => putrescine (M00134)
Proline biosynthesis, glutamate => proline (M00015)
Proline degradation, proline => glutamate (M00970)
Proline metabolism (M00972)
